23S rRNA modification in Halomicrobium mukohataei DSM 12286

Genome GCF_000023965.1 (Euryarchaeota); 1 of 12 orthologous groups present.

- RlmE, 23S rRNA U2552 (ribose-2'-O)-methylase RlmE/FtsJ (COG0293; EC 2.1.1.166): HMUK_RS04845 (WP_015761993.1, 262 aa)
  uridine(2552) in 23S rRNA + S-adenosyl-L-methionine = 2'-O-methyluridine(2552) in 23S rRNA + S-adenosyl-L-homocysteine + H(+)
Not found in this genome: RlmF (COG3129), RlmH (COG1576), RlmJ (COG2961), RlmK (COG1092), RlmL (COG0116), RlmM (COG2933), RlmN (COG0820), RlhA (COG0826), RluA (COG0564), MrnC (COG1939), YhaM (COG3481)
